# One carbon pool by folate - Thiomonas intermedia
KEGG pathway tin00670
Organism: Thiomonas intermedia (Prokaryotes > Bacteria > Betaproteobacteria > Thiomonas)
Genes are placed on KEGG's reference pathway by orthology. The organism may not use every step.
Class: Metabolism > Metabolism of cofactors and vitamins

C1-unit interconversion, prokaryotes (module M00140, partly present):
(1) Tetrahydrofolate <=> 5,10-Methylenetetrahydrofolate. 5,10-Methylenetetrahydrofolate + Glycine + H2O <=> Tetrahydrofolate + L-Serine (R00945, EC 2.1.2.1). Catalysed by glycine hydroxymethyltransferase: Tint_0723.
(2) 5,10-Methylenetetrahydrofolate <=> 5,10-Methenyltetrahydrofolate. 5,10-Methylenetetrahydrofolate + NADP+ <=> 5,10-Methenyltetrahydrofolate + NADPH (R01220, EC 1.5.1.5). Catalysed by methylenetetrahydrofolate dehydrogenase (NADP+) / methenyltetrahydrofolate cyclohydrolase: Tint_2310.
(3) 5,10-Methenyltetrahydrofolate <=> 10-Formyltetrahydrofolate. 5,10-Methenyltetrahydrofolate + H2O <=> 10-Formyltetrahydrofolate + H+ (R01655, EC 3.5.4.9). Catalysed by methylenetetrahydrofolate dehydrogenase (NADP+) / methenyltetrahydrofolate cyclohydrolase: Tint_2310.
(4) 10-Formyltetrahydrofolate <=> Tetrahydrofolate. Reaction R00943. No gene is listed for this step.

Methionine degradation (module M00035, partly present):
(1) L-Methionine => S-Adenosyl-L-methionine. Orthophosphate + Diphosphate + S-Adenosyl-L-methionine <=> ATP + L-Methionine + H2O (R00177, EC 2.5.1.6). Catalysed by S-adenosylmethionine synthetase: Tint_2226.
(2) S-Adenosyl-L-methionine => S-Adenosyl-L-homocysteine. Reaction R04858. No gene is listed for this step.
(3) S-Adenosyl-L-homocysteine => L-Homocysteine. S-Adenosyl-L-homocysteine + H2O <=> Adenosine + L-Homocysteine (R00192, EC 3.13.2.1). Catalysed by adenosylhomocysteinase: Tint_2219.
(4) L-Serine + L-Homocysteine => L-Cystathionine. Reaction R01290. No gene is listed for this step.

Further reactions:
  5-Methyltetrahydrofolate <=> Tetrahydrofolate. 5-Methyltetrahydrofolate + L-Homocysteine <=> Tetrahydrofolate + L-Methionine (R00946, EC 2.1.1.13). Catalysed by 5-methyltetrahydrofolate--homocysteine methyltransferase: Tint_2807, Tint_3145.
  Tetrahydrofolate <=> 5,10-Methylenetetrahydrofolate. [Protein]-S8-aminomethyldihydrolipoyllysine + Tetrahydrofolate <=> Dihydrolipoylprotein + 5,10-Methylenetetrahydrofolate + Ammonia (R04125, EC 2.1.2.10). Catalysed by glycine cleavage system T protein (aminomethyltransferase): Tint_2573.
  5,10-Methylenetetrahydrofolate <=> Dihydrofolate. dUMP + 5,10-Methylenetetrahydrofolate <=> Dihydrofolate + dTMP (R02101, EC 2.1.1.45). Catalysed by thymidylate synthase: Tint_1387.
  Dihydrofolate <=> Tetrahydrofolate. Tetrahydrofolate + NAD+ <=> Dihydrofolate + NADH + H+ (R00936, EC 1.5.1.3). Catalysed by dihydrofolate reductase: Tint_1386.
  Dihydrofolate <=> Tetrahydrofolate. Tetrahydrofolate + NADP+ <=> Dihydrofolate + NADPH + H+ (R00939, EC 1.5.1.3). Catalysed by dihydrofolate reductase: Tint_1386.
  5,10-Methylenetetrahydrofolate => 5-Methyltetrahydrofolate. 5-Methyltetrahydrofolate + NAD+ <=> 5,10-Methylenetetrahydrofolate + NADH + H+ (R07168, EC 1.5.1.54). Catalysed by methylenetetrahydrofolate reductase (NADH): Tint_2218.
  5,10-Methenyltetrahydrofolate => Folinic acid. Folinic acid <=> 5,10-Methenyltetrahydrofolate + H2O (R02300, EC 2.1.2.10). Catalysed by glycine cleavage system T protein (aminomethyltransferase): Tint_2573.
  Folinic acid => 5,10-Methenyltetrahydrofolate. ATP + Folinic acid + H+ <=> ADP + Orthophosphate + 5,10-Methenyltetrahydrofolate (R02301, EC 6.3.3.2). Catalysed by 5-formyltetrahydrofolate cyclo-ligase: Tint_2523.
  5,10-Methenyltetrahydrofolate => Tetrahydrofolate. 5'-Phosphoribosylglycinamide + 5,10-Methenyltetrahydrofolate + H2O <=> 5'-Phosphoribosyl-N-formylglycinamide + Tetrahydrofolate (R04326, EC 2.1.2.2). Catalysed by phosphoribosylglycinamide formyltransferase 1: Tint_2422.
  10-Formyltetrahydrofolate => Tetrahydrofolate. 10-Formyltetrahydrofolate + H2O <=> Formate + Tetrahydrofolate (R00944, EC 3.5.1.10). Catalysed by formyltetrahydrofolate deformylase: Tint_0459.
  10-Formyltetrahydrofolate <=> Tetrahydrofolate. 10-Formyltetrahydrofolate + 5'-Phosphoribosylglycinamide <=> Tetrahydrofolate + 5'-Phosphoribosyl-N-formylglycinamide (R04325, EC 2.1.2.2). Catalysed by phosphoribosylglycinamide formyltransferase 1: Tint_2422.
  10-Formyltetrahydrofolate <=> Tetrahydrofolate. 10-Formyltetrahydrofolate + 1-(5'-Phosphoribosyl)-5-amino-4-imidazolecarboxamide <=> Tetrahydrofolate + 1-(5'-Phosphoribosyl)-5-formamido-4-imidazolecarboxamide (R04560, EC 2.1.2.3). Catalysed by phosphoribosylaminoimidazolecarboxamide formyltransferase / IMP cyclohydrolase: Tint_2712.
  Folate => Tetrahydrofolate. Tetrahydrofolate + 2 NAD+ <=> Folate + 2 NADH + 2 H+ (R00937, EC 1.5.1.3). Catalysed by dihydrofolate reductase: Tint_1386.
  Folate => Tetrahydrofolate. Tetrahydrofolate + 2 NADP+ <=> Folate + 2 NADPH + 2 H+ (R00940, EC 1.5.1.3). Catalysed by dihydrofolate reductase: Tint_1386.
  Folate <=> Dihydrofolate. Dihydrofolate + NAD+ <=> Folate + NADH + H+ (R02235, EC 1.5.1.3). Catalysed by dihydrofolate reductase: Tint_1386.
  Folate <=> Dihydrofolate. Dihydrofolate + NADP+ <=> Folate + NADPH + H+ (R02236, EC 1.5.1.3). Catalysed by dihydrofolate reductase: Tint_1386.

Other genes on the map:
  Tint_2571: glycine dehydrogenase [K00281; EC 1.4.4.2]
  Tint_0057: Dihydrolipoyl dehydrogenase [K00382; EC 1.8.1.4]
  Tint_1346: dihydrolipoamide dehydrogenase [K00382; EC 1.8.1.4]
  Tint_1808: FAD-dependent pyridine nucleotide-disulfide oxidoreductase [K00382; EC 1.8.1.4]
  Tint_2305: dihydrolipoamide dehydrogenase [K00382; EC 1.8.1.4]
  Tint_2572: glycine cleavage system H protein [K02437]

Modules complete in this genome:
  Tetrahydrofolate biosynthesis, GTP => THF (M00126)
  Glycine cleavage system (M00621)
